# External stimuli response > light > UV-A/blue light > zeitlupe-mediated photoperception > substrate adaptor of SCF E3 ubiquitin ligase complex (ADO)

Organism: Triticum dicoccoides
Source: MapMan bin assignment (PLAZA 5.0)

Genes assigned to this bin (6):
- TRIDC6AG016070
- TRIDC4BG027180
- TRIDC7BG053210
- TRIDC4AG025480
- TRIDC7AG060210
- LOC119322352 (putative adagio-like protein 2)

Identifier: 26.1.2.3.1
Parent bin: External stimuli response > light > UV-A/blue light > zeitlupe-mediated photoperception
